1-deoxy-D-xylulose 5-phosphate biosynthesis in Nostocoides jenkinsii Ben 74

Class: Metabolic intermediate biosynthesis. Proteins placed by automatic annotation (unreviewed entries).

Sub-pathway: 1-deoxy-D-xylulose 5-phosphate from D-glyceraldehyde 3-phosphate and pyruvate
Step 1 of 1: 1-deoxy-D-xylulose-5-phosphate synthase (EC 2.2.1.7). Genes: dxs (BN13_130031, A0A077M5S7)
  D-glyceraldehyde 3-phosphate + pyruvate + H(+) = 1-deoxy-D-xylulose 5-phosphate + CO2 [RHEA:12605]
